Organism: Neisseria arctica. Proteins placed by automatic annotation (unreviewed entries).

Other members. Genes: acpP (PL75_00305, A0A0J0YUK4)

Pathway: KDO(2)-lipid A biosynthesis (glycolipid biosynthesis) in Neisseria arctica.
